A KEGG organism pathway
Organism: Francisella salimarina (Prokaryotes > Bacteria > other Gammaproteobacteria > Francisella)
The steps and any description are KEGG's general ones. This genome's genes are matched to them by orthology.

## Genes
- KQR59_01065: serine acetyltransferase [K00640; EC 2.3.1.30]

The pathway described above: Exopolysaccharide biosynthesis - Francisella salimarina
KEGG pathway fsr00543
Class: Metabolism > Glycan biosynthesis and metabolism
